Organism: Capsicum annuum
Source: MapMan bin assignment (PLAZA 5.0)

Genes assigned to this bin (1):
- CAN.G1241.18

MapMan bin: Lipid metabolism > lipid A biosynthesis > UDP-N-acetylglucosamine O-acyltransferase (LpxA)
Identifier: 5.6.1
Parent bin: Lipid metabolism > lipid A biosynthesis
